Nitrotoluene degradation - Corynebacterium kalinowskii
KEGG pathway ckw00633
Organism: Corynebacterium kalinowskii (Prokaryotes > Bacteria > Actinomycetota > Corynebacterium)
The steps and any description are KEGG's general ones. This genome's genes are matched to them by orthology.
Class: Metabolism > Xenobiotics biodegradation and metabolism

## Reactions
* Trinitrotoluene => 4-Hydroxylamino-2,6-dinitrotoluene. Trinitrotoluene + 2 NADPH + 2 H+ <=> 4-Hydroxylamino-2,6-dinitrotoluene + 2 NADP+ + H2O (R08014, EC 1.-.-.-). Catalysed by N-ethylmaleimide reductase: nemA (CKALI_08125).
* 2,4-Diamino-6-nitrotoluene <=> 2,4-Diamino-6-hydroxylaminotoluene (R08034, EC 1.12.99.6). Catalysed by hydrogenase large subunit: hyaB (CKALI_09285); hydrogenase small subunit: hoxS (CKALI_09290).
* Trinitrotoluene => 4-Hydroxylamino-2,6-dinitrotoluene. Trinitrotoluene + 2 NADH + 2 H+ <=> 4-Hydroxylamino-2,6-dinitrotoluene + 2 NAD+ + H2O (R08017, EC 1.-.-.-). Catalysed by N-ethylmaleimide reductase: nemA.
* Trinitrotoluene => 2-Hydroxylamino-4,6-dinitrotoluene. Trinitrotoluene + 2 NADH + 2 H+ <=> 2-Hydroxylamino-4,6-dinitrotoluene + 2 NAD+ + H2O (R08042, EC 1.-.-.-). Catalysed by N-ethylmaleimide reductase: nemA.
